A KEGG organism pathway
Organism: Oenococcus sp. UCMA 16435 (Prokaryotes > Bacteria > Bacilli > Oenococcus)
The steps and any description are KEGG's general ones. This genome's genes are matched to them by orthology.

Interactions and regulation (reference wiring, genes placed by orthology)
- Key: -> activation, -| inhibition, => induced expression, =| repressed expression, --- binding, -+- dissociation, ..> indirect effect, -/- lost interaction, ... state change.
- Orthophosphate is linked to the complex of pstB + pstA + pstC + DSM07_08475 [pstS]/DSM07_08480 [pstS] (relation type not given)
- L-Glutamine is linked to DSM07_05095 [glnH] (relation type not given)
- Alkanesulfonate is linked to the complex of DSM07_08450 [ssuB] + DSM07_08420 [ssuC] + DSM07_08415 [ssuA] (relation type not given)
- L-Aspartate/L-Glutamate/L-Glutamine is linked to the complex of DSM07_04100 [peb1A] + DSM07_04090 [peb1B]/DSM07_04095 [peb1B] + DSM07_04105 [peb1C] (relation type not given)
- Spermidine/Putrescine is linked to the complex of DSM07_08840 [potA] + DSM07_08845 [potB] + DSM07_08850 [potC] + DSM07_08855 [potD] (relation type not given)
- L-Cystine is linked to the complex of DSM07_00495 [tcyC] + DSM07_00490 [tcyB] + DSM07_00485 [tcyA] (relation type not given)
- L-Arginine/L-Lysine/L-Histidine is linked to DSM07_02950 [artR] (relation type not given)
- Maltose/Maltodextrin is linked to DSM07_04190 [msmX]/DSM07_05585 [msmX] (relation type not given)
- Galactose oligosaccharide/Cyclomaltodextrin/Maltodextrin is linked to DSM07_04190 [msmX]/DSM07_05585 [msmX] (relation type not given)
- L-Lysine is linked to the complex of DSM07_02210 [lysY] + DSM07_02205 [lysX1] (relation type not given)
- Melibiose/Raffinose/Isomaltotriose is linked to DSM07_04190 [msmX]/DSM07_05585 [msmX] (relation type not given)
- Mannitol/D-Sorbitol is linked to DSM07_04190 [msmX]/DSM07_05585 [msmX] (relation type not given)
- D-Methionine is linked to the complex of DSM07_04560 [metN] + DSM07_04565 [metI] + DSM07_04545 [metQ] (relation type not given)
- Sucrose/Maltose/alpha,alpha-Trehalose is linked to DSM07_04190 [msmX]/DSM07_05585 [msmX] (relation type not given)
- Oligopeptide is linked to the complex of DSM07_01750 [oppF] + DSM07_01755 [oppD] + DSM07_01760 [oppC] + DSM07_01765 [oppB] + DSM07_01770 [oppA] group (DSM07_01770 [oppA], DSM07_01775 [oppA], DSM07_01780 [oppA], DSM07_01855 [oppA], DSM07_03975 [oppA]) (relation type not given)
- Cellobiose is linked to DSM07_04190 [msmX]/DSM07_05585 [msmX] (relation type not given)
- alpha-1,5-L-Arabinobiose/alpha-1,5-L-Arabinotriose/alpha-1,5-L-Arabinotetraose is linked to DSM07_04190 [msmX]/DSM07_05585 [msmX] (relation type not given)
- Chitobiose is linked to DSM07_04190 [msmX]/DSM07_05585 [msmX] (relation type not given)
- D-Glucose/D-Mannose is linked to DSM07_04190 [msmX]/DSM07_05585 [msmX] (relation type not given)
- Adenosine/Inosine/Uridine is linked to the complex of DSM07_03955 [bmpA] + DSM07_03970 [nupC] + DSM07_03960 [nupA] + DSM07_03965 [nupB] (relation type not given)
- Biotin is linked to DSM07_03915 [bioY] (relation type not given)
- Biotin is linked to the complex of DSM07_00220 [ecfT] group (DSM07_00220 [ecfT], DSM07_01840 [ecfT], DSM07_03630 [ecfT], DSM07_06355 [ecfT], DSM07_08815 [ecfT]) + DSM07_00230 [ecfA1]/DSM07_01830 [ecfA1]/DSM07_08805 [ecfA1] + DSM07_03915 [bioY] + DSM07_00225 [ecfA2]/DSM07_01835 [ecfA2]/DSM07_08810 [ecfA2] (relation type not given)
- sn-Glycerol 3-phosphate is linked to the complex of DSM07_03090 [ugpC] + DSM07_03100 [ugpE] + DSM07_03095 [ugpA] + DSM07_03105 [ugpB] (relation type not given)

Genes
- DSM07_08415: aliphatic sulfonate ABC transporter substrate-binding protein [K15553]
- DSM07_08420: ABC transporter permease subunit [K15554]
- DSM07_08450: ABC transporter ATP-binding protein [K15555; EC 7.6.2.14]
- DSM07_08855: ABC transporter substrate-binding protein [K11069]
- DSM07_08850: ABC transporter permease [K11070]
- DSM07_08845: ABC transporter permease [K11071]
- DSM07_08840: ABC transporter ATP-binding protein [K11072; EC 7.6.2.11]
- DSM07_04190: ABC transporter ATP-binding protein [K10112; EC 7.5.2.-]
- DSM07_05585: ABC transporter ATP-binding protein [K10112; EC 7.5.2.-]
- DSM07_03955: BMP family ABC transporter substrate-binding protein [K07335]
- DSM07_03965: ABC transporter permease [K23535]
- DSM07_03970: ABC transporter permease [K23536]
- DSM07_03960: ABC transporter ATP-binding protein [K23537]
- rbsD (DSM07_03990): D-ribose pyranase [K06726; EC 5.4.99.62]
- DSM07_03105: ABC transporter substrate-binding protein [K05813]
- DSM07_03095: sugar ABC transporter permease [K05814]
- DSM07_03100: carbohydrate ABC transporter permease [K05815]
- DSM07_03090: ABC transporter ATP-binding protein [K05816; EC 7.6.2.10]
- DSM07_08475: phosphate ABC transporter substrate-binding protein [K02040]
- DSM07_08480: phosphate ABC transporter substrate-binding protein [K02040]
- pstC (DSM07_08485): phosphate ABC transporter permease subunit PstC [K02037]
- pstA (DSM07_08490): phosphate ABC transporter permease PstA [K02038]
- pstB (DSM07_08495): phosphate ABC transporter ATP-binding protein [K02036; EC 7.3.2.1]
- pstB (DSM07_08500): phosphate ABC transporter ATP-binding protein [K02036; EC 7.3.2.1]
- DSM07_05095: ABC transporter substrate-binding protein/permease [K10036]
- DSM07_04100: transporter substrate-binding domain-containing protein [K10039]
- DSM07_04090: amino acid ABC transporter permease [K10040]
- DSM07_04095: amino acid ABC transporter permease [K10040]
- DSM07_04105: amino acid ABC transporter ATP-binding protein [K10041; EC 7.4.2.1]
- DSM07_00485: transporter substrate-binding domain-containing protein [K02424]
- DSM07_00490: amino acid ABC transporter permease [K10009]
- DSM07_00495: amino acid ABC transporter ATP-binding protein [K10010; EC 7.4.2.1]
- DSM07_02950: amino acid ABC transporter ATP-binding protein [K23060; EC 7.4.2.1]
- DSM07_02205: ABC transporter substrate-binding protein/permease [K17073]
- DSM07_02210: amino acid ABC transporter ATP-binding protein [K17076]
- DSM07_04545: ABC transporter substrate-binding protein [K02073]
- DSM07_04565: ABC transporter permease [K02072]
- DSM07_04560: methionine ABC transporter ATP-binding protein [K02071]
- DSM07_01770: peptide ABC transporter substrate-binding protein [K15580]
- DSM07_01775: peptide ABC transporter substrate-binding protein [K15580]
- DSM07_01780: peptide ABC transporter substrate-binding protein [K15580]
- DSM07_01855: peptide ABC transporter substrate-binding protein [K15580]
- DSM07_03975: peptide ABC transporter substrate-binding protein [K15580]
- DSM07_01765: ABC transporter permease [K15581]
- DSM07_01760: ABC transporter permease [K15582]
- DSM07_01755: ABC transporter ATP-binding protein [K15583]
- DSM07_01750: ABC transporter ATP-binding protein [K10823]
- DSM07_03915: biotin transporter BioY [K03523]
- DSM07_00220: energy-coupling factor transporter transmembrane protein EcfT [K16785]
- DSM07_01840: energy-coupling factor transporter transmembrane protein EcfT [K16785]
- DSM07_03630: energy-coupling factor transporter transmembrane protein EcfT [K16785]
- DSM07_06355: cobalt ABC transporter permease [K16785]
- DSM07_08815: energy-coupling factor transporter transmembrane protein EcfT [K16785]
- DSM07_00230: energy-coupling factor transporter ATPase [K16786; EC 7.-.-.-]
- DSM07_01830: energy-coupling factor transporter ATPase [K16786; EC 7.-.-.-]
- DSM07_08805: ATP-binding cassette domain-containing protein [K16786; EC 7.-.-.-]
- DSM07_00225: energy-coupling factor transporter ATPase [K16787; EC 7.-.-.-]
- DSM07_01835: energy-coupling factor transporter ATPase [K16787; EC 7.-.-.-]
- DSM07_08810: ATP-binding cassette domain-containing protein [K16787; EC 7.-.-.-]
- DSM07_02335: ABC transporter permease [K11051]
- DSM07_02340: ABC transporter ATP-binding protein [K11050]
- DSM07_05070: hypothetical protein [K16919]
- DSM07_05075: ABC transporter ATP-binding protein [K16921]
- DSM07_04115: ABC transporter ATP-binding protein [K18889]
- DSM07_09155: ABC transporter ATP-binding protein [K18104; EC 7.6.2.2]
- DSM07_02695: ABC transporter ATP-binding protein [K18887]
- DSM07_04520: ABC transporter ATP-binding protein [K18887]
- DSM07_02690: ABC transporter ATP-binding protein [K18888]
- DSM07_04525: ABC transporter ATP-binding protein [K18888]
- cydC (DSM07_07580): thiol reductant ABC exporter subunit CydC [K16012]
- cydD (DSM07_07575): thiol reductant ABC exporter subunit CydD [K16013]

Name of this pathway: ABC transporters - Oenococcus sp. UCMA 16435
KEGG pathway oen02010
Class: Environmental Information Processing > Membrane transport

The ATP-binding cassette (ABC) transporters form one of the largest known protein families, and are widespread in bacteria, archaea, and eukaryotes. They couple ATP hydrolysis to active transport of a wide variety of substrates such as ions, sugars, lipids, sterols, peptides, proteins, and drugs. The structure of a prokaryotic ABC transporter usually consists of three components; typically two integral membrane proteins each having six transmembrane segments, two peripheral proteins that bind and hydrolyze ATP, and a periplasmic (or lipoprotein) substrate-binding protein. Many of the genes for the three components form operons as in fact observed in many bacterial and archaeal genomes. On the other hand, in a typical eukaryotic ABC transporter, the membrane spanning protein and the ATP-binding protein are fused, forming a multi-domain protein with the membrane-spanning domain (MSD) and the nucleotide-binding domain (NBD).
